Transport reactions in the metabolic network rhea_CHLTE of Chlorobaculum tepidum (strain ATCC 49652 / DSM 12025 / NBRC 103806 / TLS) (Chlorobium tepidum)

- H(+) (translocated) [generic compartment 1] + K(+) [generic compartment 1] <=> H(+) (translocated) [generic compartment 2] + K(+) [generic compartment 2]. Genes: CT2073
- fluoride [generic compartment 1] <=> fluoride [generic compartment 2]. Genes: CT2102
